Organism: Aequorivita aquimaris. Proteins placed by automatic annotation (unreviewed entries).

Sub-pathway: L-alanine and anthranilate from L-kynurenine
Step 1 of 1: kynureninase (EC 3.7.1.3). Genes: kynU (LS48_09630, A0A137RH41)
  3-hydroxy-L-kynurenine + H2O = 3-hydroxyanthranilate + L-alanine + H(+) [RHEA:25143]
  L-kynurenine + H2O = anthranilate + L-alanine + H(+) [RHEA:16813]

Pathway: L-kynurenine degradation (amino-acid degradation) in Aequorivita aquimaris.
